DTTP biosynthesis in Ruthenibacterium lactatiformans

Class: Pyrimidine metabolism. Proteins placed by automatic annotation (unreviewed entries).

Member: thymidylate synthase (FAD) (EC 2.1.1.148). Genes: thyX (TQ39_00975, A0A0D8J3E3), thyX (TQ39_03160, A0A0D8J3X9)
  dUMP + (6R)-5,10-methylene-5,6,7,8-tetrahydrofolate + NADPH + H(+) = dTMP + (6S)-5,6,7,8-tetrahydrofolate + NADP(+) [RHEA:29043]
